# Arachidonic acid metabolism - Rhincodon typus (whale shark)
KEGG pathway rtp00590
Organism: Rhincodon typus (whale shark) (Eukaryotes > Animals > other Vertebrates > Cartilaginous fishes)
Projected from a reference pathway through KEGG orthologs, so not all of it need apply to this organism.
Class: Metabolism > Lipid metabolism

## Reactions
- Phosphatidylcholine <=> Arachidonate. Phosphatidylcholine + H2O <=> 1-Acyl-sn-glycero-3-phosphocholine + Arachidonate (R01317, EC 3.1.1.4). Catalysed by secretory phospholipase A2: 109912508, 109914765, 109915753, proca1 (109917851), pla2g10 (109922934), pla2g12b (109936851), 125485219, pla2g1b (125485961); phospholipase B1, membrane-associated: plb1 (109913627); cytosolic phospholipase A2: pla2g4aa (109933766); calcium-independent phospholipase A2: pla2g6 (109918295).
- Arachidonate => Prostaglandin G2. Arachidonate + 2 Oxygen <=> Prostaglandin G2 (R01590, EC 1.14.99.1). Catalysed by prostaglandin-endoperoxide synthase 1: 109938472; prostaglandin-endoperoxide synthase 2: ptgs2b (109933769).
- Prostaglandin G2 => Prostaglandin H2. Prostaglandin H2 + Acceptor + H2O <=> Prostaglandin G2 + Reduced acceptor (R00073, EC 1.14.99.1). Catalysed by prostaglandin-endoperoxide synthase 1: 109938472; prostaglandin-endoperoxide synthase 2: ptgs2b.
- Prostaglandin F2alpha => 15-Keto-prostaglandin F2alpha. Prostaglandin F2alpha + NAD+ <=> 15-Keto-prostaglandin F2alpha + NADH + H+ (R02683, EC 1.1.1.141). Catalysed by 15-hydroxyprostaglandin dehydrogenase (NAD): 109914266, 109927417, 109928023, 109929408.
- Prostaglandin H2 <=> Prostaglandin E2 (R02265, EC 5.3.99.3). Catalysed by microsomal prostaglandin-E synthase 2: ptgesl (109930232); microsomal prostaglandin-E synthase 1: 109924495, ptges (109924567); cytosolic prostaglandin-E synthase: 109925898.
- Prostaglandin E2 => (5Z,13E)-11alpha-Hydroxy-9,15-dioxoprost-5,13-dienoate. Prostaglandin E2 + NAD+ <=> (5Z,13E)-11alpha-Hydroxy-9,15-dioxoprost-5,13-dienoate + NADH + H+ (R02580, EC 1.1.1.141). Catalysed by 15-hydroxyprostaglandin dehydrogenase (NAD): 109914266, 109927417, 109928023, 109929408.
- (5Z,13E)-11alpha-Hydroxy-9,15-dioxoprost-5,13-dienoate => (5Z)-11alpha-Hydroxy-9,15-dioxoprostanoate. (5Z)-11alpha-Hydroxy-9,15-dioxoprostanoate + NAD+ <=> (5Z,13E)-11alpha-Hydroxy-9,15-dioxoprost-5,13-dienoate + NADH + H+ (R04556, EC 1.3.1.48). Catalysed by prostaglandin reductase 2: ptgr2 (109910520).
- (5Z,13E)-11alpha-Hydroxy-9,15-dioxoprost-5,13-dienoate => (5Z)-11alpha-Hydroxy-9,15-dioxoprostanoate. (5Z)-11alpha-Hydroxy-9,15-dioxoprostanoate + NADP+ <=> (5Z,13E)-11alpha-Hydroxy-9,15-dioxoprost-5,13-dienoate + NADPH + H+ (R04557, EC 1.3.1.48). Catalysed by prostaglandin reductase 2: ptgr2.
- Prostaglandin E2 => Prostaglandin F2alpha. Prostaglandin F2alpha + NADP+ <=> Prostaglandin E2 + NADPH + H+ (R02581, EC 1.1.1.184, 1.1.1.189). Catalysed by carbonyl reductase 1: cbr1 (109933230).
- Prostaglandin H2 <=> Prostaglandin D2 (R02266, EC 5.3.99.2). Catalysed by prostaglandin-H2 D-isomerase / glutathione transferase: gstp1.1 (109912194).
- Prostaglandin H2 <=> Prostaglandin I2 (R02267, EC 5.3.99.4). Catalysed by prostacyclin synthase: ptgis (109914197).
- Prostaglandin H2 => Prostaglandin F2alpha. Thioredoxin + Prostaglandin H2 <=> Thioredoxin disulfide + Prostaglandin F2alpha (R09506, EC 1.11.1.20). Catalysed by prostamide/prostaglandin F2alpha synthase: prxl2b (109939063).
- 15(S)-HPETE => (15S)-15-Hydroxy-5,8,11-cis-13-trans-eicosatetraenoate. 2 Glutathione + 15(S)-HPETE <=> Glutathione disulfide + (15S)-15-Hydroxy-5,8,11-cis-13-trans-eicosatetraenoate + H2O (R07035, EC 1.11.1.12). Catalysed by phospholipid-hydroperoxide glutathione peroxidase: gpx4b (109931453).
- 15(S)-HPETE <=> 15H-11,12-EETA (R07042, EC 1.14.14.1). Catalysed by cytochrome P450 family 2 subfamily J: 109921744.
- 15H-11,12-EETA => 11,12,15-THETA. 15H-11,12-EETA + H2O <=> 11,12,15-THETA (R07044, EC 1.14.14.1). Catalysed by cytochrome P450 family 2 subfamily J: 109921744.
- 15(S)-HPETE <=> 11H-14,15-EETA (R07043, EC 1.14.14.1). Catalysed by cytochrome P450 family 2 subfamily J: 109921744.
- 11H-14,15-EETA => 11,14,15-THETA. 11H-14,15-EETA + H2O <=> 11,14,15-THETA (R07045, EC 1.14.14.1). Catalysed by cytochrome P450 family 2 subfamily J: 109921744.
- Arachidonate => 5(S)-HPETE. Arachidonate + Oxygen <=> 5(S)-HPETE (R01595, EC 1.13.11.34). Catalysed by arachidonate 5-lipoxygenase: alox5a (109921931).
- 5(S)-HPETE => Leukotriene A4. 5(S)-HPETE <=> Leukotriene A4 + H2O (R03058, EC 1.13.11.34). Catalysed by arachidonate 5-lipoxygenase: alox5a.
- Leukotriene A4 => Leukotriene B4. Leukotriene A4 + H2O <=> Leukotriene B4 (R03057, EC 3.3.2.6). Catalysed by leukotriene-A4 hydrolase: lta4h (109911013).
- Leukotriene B4 => 12-Keto-leukotriene B4. Leukotriene B4 + NAD+ <=> 12-Keto-leukotriene B4 + H+ + NADH (R03863, EC 1.3.1.48). Catalysed by prostaglandin reductase 2: ptgr2.
- Leukotriene B4 => 12-Keto-leukotriene B4. Leukotriene B4 + NADP+ <=> 12-Keto-leukotriene B4 + H+ + NADPH (R03864, EC 1.3.1.48). Catalysed by prostaglandin reductase 2: ptgr2.
- Leukotriene C4 => Leukotriene D4. Leukotriene C4 + H2O <=> Leukotriene D4 + L-Glutamate (R09875, EC 3.4.19.14). Catalysed by gamma-glutamyltranspeptidase / glutathione hydrolase / leukotriene-C4 hydrolase: 109934660.
- 5(S)-HPETE => 5(S)-HETE. 2 Glutathione + 5(S)-HPETE <=> Glutathione disulfide + 5(S)-HETE + H2O (R07034, EC 1.11.1.12). Catalysed by phospholipid-hydroperoxide glutathione peroxidase: gpx4b.
- Arachidonate => 12(S)-HPETE. Arachidonate + Oxygen <=> 12(S)-HPETE (R01596, EC 1.13.11.31). Catalysed by arachidonate 12-lipoxygenase: 109926716.
- 12(S)-HPETE => 12(S)-HETE. 2 Glutathione + 12(S)-HPETE <=> Glutathione disulfide + 12(S)-HETE + H2O (R13043, EC 1.11.1.12). Catalysed by phospholipid-hydroperoxide glutathione peroxidase: gpx4b.
- Arachidonate => 20-HETE. Arachidonate + [Reduced NADPH---hemoprotein reductase] + Oxygen <=> 20-HETE + [Oxidized NADPH---hemoprotein reductase] + H2O (R07041, EC 1.14.14.80). Catalysed by long-chain fatty acid omega-monooxygenase: cyp2u1 (109928317).
- Arachidonate => 19(S)-HETE. Arachidonate + [Reduced NADPH---hemoprotein reductase] + Oxygen <=> 19(S)-HETE + [Oxidized NADPH---hemoprotein reductase] + H2O (R07046, EC 1.14.14.1, 1.14.14.80). Catalysed by cytochrome P450 family 2 subfamily J: 109921744; long-chain fatty acid omega-monooxygenase: cyp2u1.
- Arachidonate => 14,15-EET. Arachidonate + Oxygen + NADPH + H+ <=> 14,15-EET + NADP+ + H2O (R07048, EC 1.14.14.1). Catalysed by cytochrome P450 family 2 subfamily J: 109921744.
- Arachidonate => 11,12-EET. Arachidonate + Oxygen + NADPH + H+ <=> 11,12-EET + NADP+ + H2O (R07050, EC 1.14.14.1). Catalysed by cytochrome P450 family 2 subfamily J: 109921744.
- Arachidonate => 8,9-EET. Arachidonate + Oxygen + NADPH + H+ <=> 8,9-EET + NADP+ + H2O (R07051, EC 1.14.14.1). Catalysed by cytochrome P450 family 2 subfamily J: 109921744.
- Arachidonate => 5,6-EET. Arachidonate + Oxygen + NADPH + H+ <=> 5,6-EET + NADP+ + H2O (R07052, EC 1.14.14.1). Catalysed by cytochrome P450 family 2 subfamily J: 109921744.
